Glycine biosynthesis in Hallella multisaccharivorax DSM 17128

Class: Amino-acid biosynthesis. Proteins placed by automatic annotation (unreviewed entries).

Sub-pathway: glycine from L-serine
Step 1 of 1: glycine hydroxymethyltransferase (EC 2.1.2.1). Genes: glyA (Premu_2765, F8NCS8)
  (6R)-5,10-methylene-5,6,7,8-tetrahydrofolate + glycine + H2O = (6S)-5,6,7,8-tetrahydrofolate + L-serine [RHEA:15481]
